MapMan bin: External stimuli response > light > UV-A/blue light
Species: Physcomitrium patens
Database: MapMan bin assignment (MapMan store resource 542)
Identifier: 26.1.2
Parent bin: External stimuli response > light
Child terms with annotated genes: External stimuli response > light > UV-A/blue light > cryptochrome-mediated photoperception (20); External stimuli response > light > UV-A/blue light > phototropin-mediated photoperception (7); External stimuli response > light > UV-A/blue light > PLP-mediated photoperception (2)

External stimuli response > light > UV-A/blue light > cryptochrome-mediated photoperception (20):
- pp3c2_620v3.1
- pp3c7_20480v3.1
- pp3c14_24040v3.1
- pp3c17_23070v3.1
- pp3c6_9520v3.1
- pp3c14_24020v3.1
- pp3c13_10500v3.1
- pp3c10_16180v3.1
- pp3c1_33270v3.1
- pp3c5_18850v3.1
- pp3c27_400v3.1
- pp3c20_590v3.1
- pp3c2_2660v3.1
- pp3c3_10731v3.1
- pp3c3_10730v3.1
- pp3c7_20520v3.1
- pp3c16_7710v3.1
- pp3c14_24070v3.1
- pp3c21_7810v3.1
- pp3c3_19160v3.1

External stimuli response > light > UV-A/blue light > phototropin-mediated photoperception (7):
- pp3c14_10390v3.1
- pp3c18_1980v3.1
- pp3c19_10230v3.1
- pp3c1_23790v3.1
- pp3c21_21410v3.1
- pp3c2_10380v3.1
- pp3c7_12190v3.1

External stimuli response > light > UV-A/blue light > PLP-mediated photoperception (2):
- pp3c15_8610v3.1
- pp3c9_5440v3.1
